Organism: Pseudoclavibacter endophyticus. Proteins placed by automatic annotation (unreviewed entries).

Sub-pathway: 1,4-dihydroxy-2-naphthoate from chorismate
Step 2 of 7: 2-succinyl-5-enolpyruvyl-6-hydroxy-3-cyclohexene-1-carboxylic-acid synthase (EC 2.2.1.9). Genes: menD (F8O04_09845, A0A6H9WMQ6)
  isochorismate + 2-oxoglutarate + H(+) = 5-enolpyruvoyl-6-hydroxy-2-succinyl-cyclohex-3-ene-1-carboxylate + CO2 [RHEA:25593]
Step 4 of 7: o-succinylbenzoate synthase (EC 4.2.1.113). Genes: menC (F8O04_01190, A0A6H9WUS8)
  (1R,6R)-6-hydroxy-2-succinyl-cyclohexa-2,4-diene-1-carboxylate = 2-succinylbenzoate + H2O [RHEA:10196]
Step 6 of 7: 1,4-dihydroxy-2-naphthoyl-CoA synthase (EC 4.1.3.36). Genes: menB (F8O04_01200, A0A6H9WJF3)
  2-succinylbenzoyl-CoA + H(+) = 1,4-dihydroxy-2-naphthoyl-CoA + H2O [RHEA:26562]

Pathway: 1,4-dihydroxy-2-naphthoate biosynthesis (quinol/quinone metabolism) in Pseudoclavibacter endophyticus.
